EMBL GEMs Streptosporangium subroseum CGMCC 4 2132: Vitamins and Cofactor Biosynthesis
Organism: Streptosporangium subroseum CGMCC 4 2132
8 reactions and 7 genes.
The model file names no subsystems; reactions are grouped by the subsystem or pathway that their identifiers have in BiGG, VMH, KEGG or MetaCyc, so a group may be only a fragment of its pathway.

reaction | equation | compartment | EC | gene rule | PMID
ACPS: Acyl Carrier Protein Synthase | Coenzyme A + H2O → 2 H+ + Pantetheine 4'-phosphate + Adenosine 3',5'-bisphosphate | cytosol | 3.6.1.- | WP_089209015.1 | -
HMPK2: Hydroxymethylpyrimidine kinase (CTP) | 4-Amino-5-hydroxymethyl-2-methylpyrimidine + CTP → 4-Amino-2-methyl-5-phosphomethylpyrimidine + CDP + H+ | cytosol | - | WP_089213389.1 | -
HMPK3: Hydroxymethylpyrimidine kinase (UTP) | 4-Amino-5-hydroxymethyl-2-methylpyrimidine + UTP → 4-Amino-2-methyl-5-phosphomethylpyrimidine + H+ + UDP | cytosol | - | WP_089213389.1 | -
HMPK4: Hydroxymethylpyrimidine kinase (GTP) | 4-Amino-5-hydroxymethyl-2-methylpyrimidine + GTP → 4-Amino-2-methyl-5-phosphomethylpyrimidine + GDP + H+ | cytosol | - | WP_089213389.1 | -
MECDPDH4: 2C-methyl-D-erythritol 2,4 cyclodiphosphate dehydratase | 2-C-methyl-D-erythritol 2,4-cyclodiphosphate + H+ + Ferredoxin (reduced form 4:2) → 1-hydroxy-2-methyl-2-(E)-butenyl 4-diphosphate + H2O + Ferredoxin (oxidized form 4:2) | cytosol | - | WP_089207814.1 | -
MTHFR: 5,10-methylenetetrahydrofolate reductase (FADH2) | Flavin adenine dinucleotide reduced + H+ + 5,10-Methylenetetrahydrofolate → 5-Methyltetrahydrofolate + Flavin adenine dinucleotide oxidized | cytosol | 1.7.99.5 | WP_089211700.1 | -
PPNCL: Phosphopantothenate-cysteine ligase | D-4'-Phosphopantothenate + CTP + L-Cysteine → N-((R)-4-Phosphopantothenoyl)-L-cysteine + CDP + H+ + Phosphate | cytosol | 6.3.2.5 | WP_089206196.1 or WP_089210150.1 | -
PPPGO4: Protoporphyrinogen oxidase (anaerobic, FAD) | 3 Flavin adenine dinucleotide oxidized + Protoporphyrinogen IX → 3 Flavin adenine dinucleotide reduced + Protoporphyrin | cytosol | - | WP_089206244.1 | -

Genes: WP_089209015.1, WP_089213389.1, WP_089207814.1, WP_089211700.1, WP_089206196.1, WP_089210150.1, WP_089206244.1